Tricarboxylic acid cycle in Lachnellula subtilissima

Class: Carbohydrate metabolism. Proteins placed by automatic annotation (unreviewed entries).

Sub-pathway: succinate from succinyl-CoA (ligase route)
Step 1 of 1: succinate--CoA ligase (ADP-forming) (EC 6.2.1.5). Genes: tca-9 (LSUB1_G000353, A0A8H8UF18)
  succinate + ATP + CoA = succinyl-CoA + ADP + phosphate [RHEA:17661]

Sub-pathway: fumarate from succinate (eukaryal route)
Step 1 of 1: succinate dehydrogenase (EC 1.3.5.1). Genes: SDH2 (LSUB1_G006705, A0A8H8RJ81), sdh1_1 (LSUB1_G002046, A0A8H8RTQ0), sdh1_0 (LSUB1_G005277, A0A8H8U8L5)
  a quinone + succinate = fumarate + a quinol [RHEA:40523]
